Pyridoxal 5'-phosphate salvage in Bucco capensis

Class: Cofactor metabolism. Proteins placed by automatic annotation (unreviewed entries).

Sub-pathway: pyridoxal 5'-phosphate from pyridoxal
Step 1 of 1: pyridoxal kinase (EC 2.7.1.35). Genes: Pdxk (BUCCAP_R13619, A0A7K9I1Y5)
  pyridoxal + ATP = pyridoxal 5'-phosphate + ADP + H(+) [RHEA:10224]
  pyridoxine + ATP = pyridoxine 5'-phosphate + ADP + H(+) [RHEA:25108]
  pyridoxamine + ATP = pyridoxamine 5'-phosphate + ADP + H(+) [RHEA:25104]

Not placed at a step:
Other members. Genes: Pnpo (BUCCAP_R12535, A0A7K9IC68)
